L-leucine biosynthesis in Natranaerobius thermophilus JW/NM-WN-LF

Class: Amino-acid biosynthesis. Proteins placed by automatic annotation (unreviewed entries).

Sub-pathway: L-leucine from 3-methyl-2-oxobutanoate
Step 2 of 4: 3-isopropylmalate dehydratase (EC 4.2.1.33). Genes: leuD (Nther_2158, B2A7L5)
  (2R,3S)-3-isopropylmalate = (2S)-2-isopropylmalate [RHEA:32287]
